L-lysine degradation via saccharopine pathway in Rickettsia africae ESF-5

Class: Amino-acid degradation. Proteins placed by automatic annotation (unreviewed entries).

Sub-pathway: glutaryl-CoA from L-lysine
Step 6 of 6: dihydrolipoyllysine-residue succinyltransferase (EC 2.3.1.61). Genes: sucB (RAF_ORF0218, C3PMM0)
  N(6)-[(R)-dihydrolipoyl]-L-lysyl-[protein] + succinyl-CoA = N(6)-[(R)-S(8)-succinyldihydrolipoyl]-L-lysyl-[protein] + CoA [RHEA:15213]
